Pathway: Benzoate degradation - Sulfurospirillum barnesii
KEGG pathway sba00362
Organism: Sulfurospirillum barnesii (Prokaryotes > Bacteria > Campylobacterota > Sulfurospirillum)
Genes are placed on KEGG's reference pathway by orthology. The organism may not use every step.
Class: Metabolism > Xenobiotics biodegradation and metabolism

[Reactions]
2-Hydroxymuconate <=> gamma-Oxalocrotonate (R03966, EC 5.3.2.6). Catalysed by 4-oxalocrotonate tautomerase: Sulba_1126.
Glutaconyl-1-CoA => Crotonoyl-CoA. Glutaconyl-1-CoA <=> Crotonoyl-CoA + CO2 (R03028, EC 1.3.8.6, 7.2.4.5). Catalysed by carboxybiotin decarboxylase: Sulba_0660.
